# RNA processing > RNA 3'-end processing > snRNA maturation > DSP snRNA processing complex > component DSP4

Organism: Schrenkiella parvula
Source: MapMan bin assignment (PLAZA 5.0)

Genes assigned to this bin (1):
- Sp3g06440

Identifier: 16.3.2.1.4
Parent bin: RNA processing > RNA 3'-end processing > snRNA maturation > DSP snRNA processing complex
